MapMan bin: Cell cycle organisation > DNA replication > preinitiation > DNA topoisomerase (TOP2)
Species: Pisum sativum
Database: MapMan bin assignment (PLAZA 5.0)
Identifier: 13.2.1.6
Parent bin: Cell cycle organisation > DNA replication > preinitiation

Genes assigned to this bin (2):
- Psat0s825g0040
- Psat7g085320
